L-methionine biosynthesis via salvage pathway in Spiroplasma chrysopicola DF-1

Class: Amino-acid biosynthesis. Proteins placed by automatic annotation (unreviewed entries).

Other members. Genes: mtn (SCHRY_v1c05140, R4U181)
